abscisic acid biosynthesis

Organism: Glycine max
Source: SoyCyc table of 20230103 (computationally predicted pathway/genome database)

Reactions in order:
1. violaxanthin => trans-neoxanthin (EC 5.3.99.9; RXN1F-155)
   enzyme: neoxanthin synthase, encoded by Glyma.08G365700, Glyma.19G047800, Glyma.18G296600
2. trans-neoxanthin => 9'-cis-neoxanthin (EC 5.2.1; RXN-8074)
   no enzyme is linked to this step in the database
3. 9'-cis-neoxanthin + dioxygen => 2-cis,4-trans-xanthoxin + (3S,5R,6R)-3,5-dihydroxy-6,7-didehydro-5,6-dihydro-12'-apo-β-caroten-12'-al (EC 1.13.11.51; RXN-698)
   enzyme: 9-cis-epoxycarotenoid dioxygenase, encoded by Glyma.04G083600, Glyma.04G083500, Glyma.08G176300, Glyma.08G096200, Glyma.01G154900, Glyma.15G250100, Glyma.05G140900, Glyma.06G085100, Glyma.06G085000, Glyma.03G005650
4. 2-cis,4-trans-xanthoxin + NAD+ => (+)-cis-abscisic aldehyde + NADH + H+ (EC 1.1.1.288; 1.1.1.288-RXN)
   enzyme: xanthoxin dehydrogenase, encoded by Glyma.16G049500, Glyma.08G255600, Glyma.11G151400, Glyma.11G151700, Glyma.09G279800, Glyma.03G041500, Glyma.18G209200
5. (+)-cis-abscisic aldehyde + H2O + dioxygen => H+ + 2-cis-abscisate + hydrogen peroxide (EC 1.2.3.14; 1.2.3.14-RXN)
   no enzyme is linked to this step in the database

Genes (20): Glyma.08G365700, Glyma.19G047800, Glyma.18G296600, Glyma.04G083600, Glyma.04G083500, Glyma.08G176300, Glyma.08G096200, Glyma.01G154900, Glyma.15G250100, Glyma.05G140900, Glyma.06G085100, Glyma.06G085000, Glyma.03G005650, Glyma.16G049500, Glyma.08G255600, Glyma.11G151400, Glyma.11G151700, Glyma.09G279800, Glyma.03G041500, Glyma.18G209200

Identifier: PWY-695
Synonyms: ABA synthesis
Pathway class: Abscisic Acid Biosynthesis
Linked pathways: 2-cis-abscisate -> abscisic acid degradation to phaseic acid -> abscisic acid degradation by glucosylation
Expected taxonomic range: Embryophyta
Evidence in the reference record: experimental
References: PMID 15862093, 12692318

Summary (from the reference record of this pathway):
Abscisic acid was initially thought to induce abscission of leaves. Now, however, abscission is known to be regulated by ethylene. Accumulation of ABA during seed development has been associated with maturation of the seed, development of desiccation tolerance and suppression of vivipary. Rapid increases of ABA has also been linked to water stress-induced closure of stomata. (Buchanan et al, Biochemistry and Molecular Biology of Plants).
